AGORA2 Dorea formicigenerans ERR2221255: genome-scale metabolic model of Dorea formicigenerans ERR2221255 (version 2.01)
AGORA2 reconstructs the metabolism of human-associated microbes: drafts from KBase/ModelSEED refined with the DEMETER pipeline (Heinken et al. 2023, PMID 36658342).

The model has 1140 reactions, 1033 metabolites and 688 genes. Metabolites by compartment: cytosol 905, extracellular space 128.

Subsystems (reactions, genes):
- Glycerophospholipid metabolism: 177, 23
- Exchange/demand reaction: 140, 124
- Transport, extracellular: 137, 109
- Fatty acid synthesis: 113, 13
- Nucleotide interconversion: 41, 23
- Cell wall biosynthesis: 29, 17
- Vitamin B12 metabolism: 26, 14
- Glycolysis/gluconeogenesis: 26, 25
- Folate metabolism: 23, 13
- Valine, leucine, and isoleucine metabolism: 21, 13
- Ubiquinone and other terpenoid-quinone biosynthesis: 18, 0
- Peptide metabolism: 18, 4
- NAD metabolism: 17, 12
- Pyruvate metabolism: 16, 21
- Glycine, serine, alanine, and threonine metabolism: 16, 22
- Methionine and cysteine metabolism: 15, 17
- Pentose phosphate pathway: 15, 15
- Purine catabolism: 14, 11
- Arginine and proline metabolism: 14, 14
- Reactions with no subsystem: 14, 14
- Terpenoid backbone biosynthesis: 14, 11
- Aminosugar metabolism: 13, 14
- Pyrimidine synthesis: 12, 18
- Purine synthesis: 11, 10
- Vitamin B2 metabolism: 11, 10
- Histidine metabolism: 11, 11
- Phenylalanine metabolism: 11, 12
- Pyrimidine catabolism: 11, 9
- Pentose and glucuronate interconversions: 10, 9
- Starch and sucrose metabolism: 10, 7
- Thiamine metabolism: 9, 11
- CoA synthesis: 8, 6
- Tryptophan metabolism: 8, 2
- Lysine metabolism: 7, 6
- Vitamin B6 metabolism: 7, 7
- Alanine and aspartate metabolism: 7, 8
- Heme synthesis: 7, 3
- Glyoxylate and dicarboxylate metabolism: 7, 12
- Urea cycle: 6, 3
- Citric acid cycle: 6, 5
- Glutamate metabolism: 6, 8
- Galactose metabolism: 5, 5
- Propanoate metabolism: 4, 9
- Nucleotide salvage pathway: 4, 3
- Glutathione metabolism: 4, 4
- Cholesterol metabolism: 4, 3
- Fructose and mannose metabolism: 4, 5
- Unassigned: 4, 5
- Beta-alanine metabolism: 3, 1
- Fatty acid oxidation: 3, 5
- Tyrosine metabolism: 3, 4
- Biotin metabolism: 2, 6
- Nucleotide sugar metabolism: 2, 3
- Lipopolysaccharide biosynthesis: 2, 2
- tRNA Charging: 2, 1
- Inositol phosphate metabolism: 1, 1
- Benzoate degradation: 1, 4
- Tetrahydrobiopterin metabolism: 1, 1
- Miscellaneous: 1, 0
- Squalene and cholesterol synthesis: 1, 1
- Butanoate metabolism: 1, 1
- Oxidative phosphorylation: 1, 1
- Others: 1, 1
- Lipoate metabolism: 1, 1
- Selenoamino acid metabolism: 1, 1
- ROS detoxification: 1, 7
- Sulfur metabolism: 1, 3